Lipoic acid metabolism - Psychrosphaera ytuae
KEGG pathway psym00785
Organism: Psychrosphaera ytuae (Prokaryotes > Bacteria > other Gammaproteobacteria > Psychrosphaera)
Derived from the reference map by orthology, which does not show that the pathway is active here.
Class: Metabolism > Metabolism of cofactors and vitamins

## Pyruvate oxidation, pyruvate => acetyl-CoA (module M00307, complete in this genome)
Step 1: Pyruvate + Thiamin diphosphate => 2-(alpha-Hydroxyethyl)thiamine diphosphate. Pyruvate + Thiamin diphosphate <=> 2-(alpha-Hydroxyethyl)thiamine diphosphate + CO2 (R00014, EC 1.2.4.1). Catalysed by pyruvate dehydrogenase E1 component: aceE (J1N51_12290).
Step 2: 2-(alpha-Hydroxyethyl)thiamine diphosphate + Enzyme N6-(lipoyl)lysine <=> [Dihydrolipoyllysine-residue acetyltransferase] S-acetyldihydrolipoyllysine + Thiamin diphosphate (R03270, EC 1.2.4.1). Catalysed by pyruvate dehydrogenase E1 component: aceE.
Step 3: [Dihydrolipoyllysine-residue acetyltransferase] S-acetyldihydrolipoyllysine => Acetyl-CoA + Enzyme N6-(dihydrolipoyl)lysine. Acetyl-CoA + Enzyme N6-(dihydrolipoyl)lysine <=> CoA + [Dihydrolipoyllysine-residue acetyltransferase] S-acetyldihydrolipoyllysine (R02569, EC 2.3.1.12). Catalysed by pyruvate dehydrogenase E2 component (dihydrolipoyllysine-residue acetyltransferase): aceF (J1N51_12295).
  Alternative to steps 1-3: Pyruvate => Acetyl-CoA. Pyruvate + CoA + NAD+ <=> Acetyl-CoA + CO2 + NADH + H+ (R00209, EC 1.2.1.104). Catalysed by pyruvate dehydrogenase E1 component: aceE; dihydrolipoyl dehydrogenase: lpdA (J1N51_12300); pyruvate dehydrogenase E2 component (dihydrolipoyllysine-residue acetyltransferase): aceF.
Step 4: Enzyme N6-(dihydrolipoyl)lysine <=> Enzyme N6-(lipoyl)lysine. Enzyme N6-(dihydrolipoyl)lysine + NAD+ <=> Enzyme N6-(lipoyl)lysine + NADH + H+ (R07618, EC 1.8.1.4). Catalysed by dihydrolipoyl dehydrogenase: lpdA.

## Lipoic acid biosynthesis, plants and bacteria, octanoyl-ACP => dihydrolipoyl-E2/H (module M00881, complete in this genome)
Step 1: Octanoyl-[acp] => [Lipoyl-carrier protein E2]-N6-octanoyl-L-lysine. Octanoyl-[acp] + Lipoyl-carrier protein E2 <=> [Lipoyl-carrier protein E2]-N6-octanoyl-L-lysine + Acyl-carrier protein (R12427, EC 2.3.1.181). Catalysed by lipoyl(octanoyl) transferase: lipB (J1N51_00115).
Step 2: [Lipoyl-carrier protein E2]-N6-octanoyl-L-lysine => Enzyme N6-(dihydrolipoyl)lysine. [Lipoyl-carrier protein E2]-N6-octanoyl-L-lysine + [Fe-S] cluster scaffold protein carrying a [4Fe-4S]2+ cluster + 2 S-Adenosyl-L-methionine + 2 Reduced [2Fe-2S] ferredoxin + 8 H+ <=> Enzyme N6-(dihydrolipoyl)lysine + [Fe-S] cluster scaffold protein + 2 Hydrogen sulfide + 4 Fe2+ + 2 L-Methionine + 2 5'-Deoxyadenosine + 2 Oxidized [2Fe-2S] ferredoxin (R12423, EC 2.8.1.8). Catalysed by lipoyl synthase: lipA (J1N51_00110).
Step 3: From the substrate of step 1: Octanoyl-[acp] => [Glycine cleavage system H]-N6-octanoyl-L-lysine. Octanoyl-[acp] + Glycine cleavage system H <=> [Glycine cleavage system H]-N6-octanoyl-L-lysine + Acyl-carrier protein (R12428, EC 2.3.1.181). Catalysed by lipoyl(octanoyl) transferase: lipB.
Step 4: [Glycine cleavage system H]-N6-octanoyl-L-lysine => Dihydrolipoylprotein. [Glycine cleavage system H]-N6-octanoyl-L-lysine + [Fe-S] cluster scaffold protein carrying a [4Fe-4S]2+ cluster + 2 S-Adenosyl-L-methionine + 2 Reduced [2Fe-2S] ferredoxin + 8 H+ <=> Dihydrolipoylprotein + [Fe-S] cluster scaffold protein + 2 Hydrogen sulfide + 4 Fe2+ + 2 L-Methionine + 2 5'-Deoxyadenosine + 2 Oxidized [2Fe-2S] ferredoxin (R12424, EC 2.8.1.8). Catalysed by lipoyl synthase: lipA.

## Glycine cleavage system (module M00621, complete in this genome)
Step 1: Glycine + Lipoylprotein <=> [Protein]-S8-aminomethyldihydrolipoyllysine + CO2 (R03425, EC 1.4.4.2). Catalysed by glycine cleavage system P protein (glycine dehydrogenase): gcvP (J1N51_03490).
Step 2: [Protein]-S8-aminomethyldihydrolipoyllysine + Tetrahydrofolate <=> Dihydrolipoylprotein + 5,10-Methylenetetrahydrofolate + Ammonia (R04125, EC 2.1.2.10). Catalysed by glycine cleavage system T protein (aminomethyltransferase): gcvT (J1N51_03500).
Step 3: Dihydrolipoylprotein <=> Lipoylprotein. Dihydrolipoylprotein + NAD+ <=> Lipoylprotein + NADH + H+ (R03815, EC 1.8.1.4). Catalysed by dihydrolipoyl dehydrogenase: lpdA.
Step 4: From the substrate of step 2: Glycine + Tetrahydrofolate => Ammonia + 5,10-Methylenetetrahydrofolate. Glycine + Tetrahydrofolate + NAD+ <=> 5,10-Methylenetetrahydrofolate + Ammonia + CO2 + NADH + H+ (R01221, EC 1.4.1.27). Catalysed by glycine cleavage system P protein (glycine dehydrogenase): gcvP; dihydrolipoyl dehydrogenase: lpdA; glycine cleavage system T protein (aminomethyltransferase): gcvT; glycine cleavage system H protein: gcvH (J1N51_03495).

## Further reactions
  Links Enzyme N6-(dihydrolipoyl)lysine + 2-Methylpropanoyl-CoA and [Dihydrolipoyllysine-residue (2-methylpropanoyl)transferase] S-(2-methylpropanoyl)dihydrolipoyllysine. 2-Methylpropanoyl-CoA + Enzyme N6-(dihydrolipoyl)lysine <=> CoA + [Dihydrolipoyllysine-residue (2-methylpropanoyl)transferase] S-(2-methylpropanoyl)dihydrolipoyllysine (R02662, EC 2.3.1.168). Catalysed by 2-oxoisovalerate dehydrogenase E2 component (dihydrolipoyl transacylase): J1N51_02010.
  Links Enzyme N6-(dihydrolipoyl)lysine + (S)-2-Methylbutanoyl-CoA and [Dihydrolipoyllysine-residue (2-methylpropanoyl)transferase] S-(2-methylbutanoyl)dihydrolipoyllysine. (S)-2-Methylbutanoyl-CoA + Enzyme N6-(dihydrolipoyl)lysine <=> CoA + [Dihydrolipoyllysine-residue (2-methylpropanoyl)transferase] S-(2-methylbutanoyl)dihydrolipoyllysine (R03174, EC 2.3.1.168). Catalysed by 2-oxoisovalerate dehydrogenase E2 component (dihydrolipoyl transacylase): J1N51_02010.
  Links Enzyme N6-(dihydrolipoyl)lysine + 3-Methylbutanoyl-CoA and [Dihydrolipoyllysine-residue (2-methylpropanoyl)transferase] S-(3-methylbutanoyl)dihydrolipoyllysine. 3-Methylbutanoyl-CoA + Enzyme N6-(dihydrolipoyl)lysine <=> CoA + [Dihydrolipoyllysine-residue (2-methylpropanoyl)transferase] S-(3-methylbutanoyl)dihydrolipoyllysine (R04097, EC 2.3.1.168). Catalysed by 2-oxoisovalerate dehydrogenase E2 component (dihydrolipoyl transacylase): J1N51_02010.
  2-Oxoglutarate + Thiamin diphosphate => 3-Carboxy-1-hydroxypropyl-ThPP. 2-Oxoglutarate + Thiamin diphosphate <=> 3-Carboxy-1-hydroxypropyl-ThPP + CO2 (R00621, EC 1.2.4.2). Catalysed by 2-oxoglutarate dehydrogenase E1 component: sucA (J1N51_00910).
  3-Carboxy-1-hydroxypropyl-ThPP + Enzyme N6-(lipoyl)lysine <=> [Dihydrolipoyllysine-residue succinyltransferase] S-succinyldihydrolipoyllysine + Thiamin diphosphate (R03316, EC 1.2.4.2). Catalysed by 2-oxoglutarate dehydrogenase E1 component: sucA.
  Links Thiamin diphosphate + 3-Methyl-2-oxobutanoic acid and 2-Methyl-1-hydroxypropyl-ThPP. 3-Methyl-2-oxobutanoic acid + Thiamin diphosphate <=> 2-Methyl-1-hydroxypropyl-ThPP + CO2 (R07599, EC 1.2.4.4). Catalysed by 2-oxoisovalerate dehydrogenase E1 component subunit alpha: J1N51_02020; 2-oxoisovalerate dehydrogenase E1 component subunit beta: J1N51_02015.
  Links 2-Methyl-1-hydroxypropyl-ThPP + Enzyme N6-(lipoyl)lysine and Thiamin diphosphate + [Dihydrolipoyllysine-residue (2-methylpropanoyl)transferase] S-(2-methylpropanoyl)dihydrolipoyllysine. 2-Methyl-1-hydroxypropyl-ThPP + Enzyme N6-(lipoyl)lysine <=> [Dihydrolipoyllysine-residue (2-methylpropanoyl)transferase] S-(2-methylpropanoyl)dihydrolipoyllysine + Thiamin diphosphate (R07600, EC 1.2.4.4). Catalysed by 2-oxoisovalerate dehydrogenase E1 component subunit alpha: J1N51_02020; 2-oxoisovalerate dehydrogenase E1 component subunit beta: J1N51_02015.
  Links Thiamin diphosphate + 4-Methyl-2-oxopentanoate and 3-Methyl-1-hydroxybutyl-ThPP. 4-Methyl-2-oxopentanoate + Thiamin diphosphate <=> 3-Methyl-1-hydroxybutyl-ThPP + CO2 (R07601, EC 1.2.4.4). Catalysed by 2-oxoisovalerate dehydrogenase E1 component subunit alpha: J1N51_02020; 2-oxoisovalerate dehydrogenase E1 component subunit beta: J1N51_02015.
  Links 3-Methyl-1-hydroxybutyl-ThPP + Enzyme N6-(lipoyl)lysine and Thiamin diphosphate + [Dihydrolipoyllysine-residue (2-methylpropanoyl)transferase] S-(3-methylbutanoyl)dihydrolipoyllysine. 3-Methyl-1-hydroxybutyl-ThPP + Enzyme N6-(lipoyl)lysine <=> [Dihydrolipoyllysine-residue (2-methylpropanoyl)transferase] S-(3-methylbutanoyl)dihydrolipoyllysine + Thiamin diphosphate (R07602, EC 1.2.4.4). Catalysed by 2-oxoisovalerate dehydrogenase E1 component subunit alpha: J1N51_02020; 2-oxoisovalerate dehydrogenase E1 component subunit beta: J1N51_02015.
  Links Thiamin diphosphate + (S)-3-Methyl-2-oxopentanoic acid and 2-Methyl-1-hydroxybutyl-ThPP. (S)-3-Methyl-2-oxopentanoic acid + Thiamin diphosphate <=> 2-Methyl-1-hydroxybutyl-ThPP + CO2 (R07603, EC 1.2.4.4). Catalysed by 2-oxoisovalerate dehydrogenase E1 component subunit alpha: J1N51_02020; 2-oxoisovalerate dehydrogenase E1 component subunit beta: J1N51_02015.
  Links 2-Methyl-1-hydroxybutyl-ThPP + Enzyme N6-(lipoyl)lysine and Thiamin diphosphate + [Dihydrolipoyllysine-residue (2-methylpropanoyl)transferase] S-(2-methylbutanoyl)dihydrolipoyllysine. 2-Methyl-1-hydroxybutyl-ThPP + Enzyme N6-(lipoyl)lysine <=> [Dihydrolipoyllysine-residue (2-methylpropanoyl)transferase] S-(2-methylbutanoyl)dihydrolipoyllysine + Thiamin diphosphate (R07604, EC 1.2.4.4). Catalysed by 2-oxoisovalerate dehydrogenase E1 component subunit alpha: J1N51_02020; 2-oxoisovalerate dehydrogenase E1 component subunit beta: J1N51_02015.
  [Dihydrolipoyllysine-residue succinyltransferase] S-glutaryldihydrolipoyllysine => Enzyme N6-(dihydrolipoyl)lysine + Glutaryl-CoA. Glutaryl-CoA + Enzyme N6-(dihydrolipoyl)lysine <=> CoA + [Dihydrolipoyllysine-residue succinyltransferase] S-glutaryldihydrolipoyllysine (R02571, EC 2.3.1.61). Catalysed by 2-oxoglutarate dehydrogenase E2 component (dihydrolipoamide succinyltransferase): odhB (J1N51_00915).
  [Dihydrolipoyllysine-residue succinyltransferase] S-succinyldihydrolipoyllysine => Succinyl-CoA + Enzyme N6-(dihydrolipoyl)lysine. Succinyl-CoA + Enzyme N6-(dihydrolipoyl)lysine <=> CoA + [Dihydrolipoyllysine-residue succinyltransferase] S-succinyldihydrolipoyllysine (R02570, EC 2.3.1.61). Catalysed by 2-oxoglutarate dehydrogenase E2 component (dihydrolipoamide succinyltransferase): odhB.

## Modules complete in this genome
  Glycine cleavage system (M00621)
  Pyruvate oxidation, pyruvate => acetyl-CoA (M00307)
  Lipoic acid biosynthesis, plants and bacteria, octanoyl-ACP => dihydrolipoyl-E2/H (M00881)
